Organism: Candidatus Evansia muelleri, genome GCA_000953435.1 (Gammaproteobacteria); 1 of 6 orthologous groups of one pathway present.

- RnfB, Na+-translocating ferredoxin:NAD+ oxidoreductase RNF, RnfB subunit (COG2878; EC 7.2.1.2): CEM_196 (CDZ16462.1, 240 aa)
Not found in this genome: RnfA (COG4657), RnfC (COG4656), RnfD (COG4658), RnfE (COG4660), RnfG (COG4659)

Pathway or system: Na+-translocating Fd:NADH oxidoreductase.
